# Non-homologous end-joining - Salegentibacter sp. T436
KEGG pathway salt03450
Organism: Salegentibacter sp. T436 (Prokaryotes > Bacteria > Bacteroidota > Salegentibacter)
Derived from the reference map by orthology, which does not show that the pathway is active here.
Only part of this genome's gene assignments is listed here.
Class: Genetic Information Processing > Replication and repair

## Genes
* AO058_01020: ATP-dependent DNA ligase [K01971; EC 6.5.1.1]
